One subsystem of Gut microbiome atlas model msp_1116, a genome-scale metabolic model of unclassified Sutterella (metagenomic species pangenome msp_1116): 18 reactions.
The model file names no subsystems; reactions are grouped by the subsystem or pathway that their identifiers have in BiGG, VMH, KEGG or MetaCyc, so a group may be only a fragment of its pathway.

1. S-Adenosyl-L-homocysteine homocysteinylribohydrolase, EC 3.2.2.9
   H2O + S-Adenosyl-homocysteine <-> Adenine + S-Ribosylhomocysteine  (cytosol)

2. Methylthioadenosine methylthioribohydrolase, EC 3.2.2.16, 3.2.2.9
   H2O + 5-Methylthioadenosine <-> Adenine + 5-Methylthio-D-ribose  (cytosol)

3. 5'-Methylthioadenosine:orthophosphate, EC 2.4.2.28
   Phosphate + H+ + 5-Methylthioadenosine <-> Adenine + methylthioribose-1-phosphate  (cytosol)

4. 5-Methylthio-5-deoxy-D-ribose-1-phosphate ketol-isomerase, EC 5.3.1.23
   methylthioribose-1-phosphate <-> methylthioribulose-1-phosphate  (cytosol)

5. S-Methyl-5-thio-D-ribulose-1-phosphate hydro-lyase, EC 4.2.1.109
   methylthioribulose-1-phosphate -> H2O + 2,3-diketo5-methylthio-1-phosphopentane  (cytosol)

6. serine O-acetyltransferase, EC 2.3.1.30
   Acetyl-CoA + L-Serine -> CoA + O-Acetyl-L-serine  (cytosol)

7. O3-Acetyl-L-serine acetate-lyase (adding hydrogen sulfide), EC 2.5.1.47, 2.5.1.65, 4.2.99.8
   H2S + O-Acetyl-L-serine -> Acetate + H+ + L-Cysteine  (cytosol)

8. O-Acetyl-L-homoserine succinate-lyase (adding cysteine), EC 2.5.1.49, 4.2.99.9
   L-Cysteine + O-Acetyl-L-homoserine <-> Acetate + Cystathionine  (cytosol)

9. L-Cysteine L-homocysteine-lyase (deaminating), EC 4.1.99.1, 4.4.1.1, 4.4.1.8
   H2O + L-Cysteine -> NH3 + Pyruvate + H2S  (cytosol)

10. L-Cystine Lysteine-lyase (deaminating), EC 4.4.1.1, 4.4.1.8
   H2O + L-Cystine <-> NH3 + Pyruvate + Thiocysteine  (cytosol)

11. L-Cysteine:oxygen oxidoreductase, EC 1.13.11.20
   O2 + L-Cysteine -> H+ + 3-Sulfinoalanine  (cytosol)

12. L-Cysteine:2-oxoglutarate aminotransferase, EC 2.6.1.3, 2.6.1.1
   2-Oxoglutarate + L-Cysteine <-> L-Glutamate + Mercaptopyruvate  (cytosol)

13. L-Cysteate:2-oxoglutarate aminotransferase, EC 2.6.1.1
   2-Oxoglutarate + L-Cysteate <-> L-Glutamate + 3-Sulfopyruvate  (cytosol)

14. 3-Sulfino-L-alanine:2-oxoglutarate aminotransferase, EC 2.6.1.1
   L-Glutamate + 3-Sulfinopyruvate -> 2-Oxoglutarate + 3-Sulfinoalanine  (cytosol)

15. 2-keto-4-methylthiobutyrate transamination, EC 2.6.1.5, 2.6.1.57
   L-Glutamate + 4-methylthio 2-oxobutyrate <-> 2-Oxoglutarate + L-Methionine  (cytosol)

16. ATP:L-methione S-adenosyltransferase, EC 2.5.1.6
   H2O + ATP + L-Methionine <-> Phosphate + PPi + S-Adenosyl-L-methionine  (cytosol)

17. 3-Mercaptopyruvate:cyanide sulfurtransferase, EC 2.8.1.2
   Sulfite + Mercaptopyruvate -> Pyruvate + H+ + H2S2O3  (cytosol)

18. L-cysteate bisulfite-lyase (deaminating), EC 4.4.1.25
   H2O + L-Cysteate -> NH3 + Pyruvate + Sulfite  (cytosol)

Subsystem: Cysteine and methionine metabolism